Organism: Magnolia biondii
Source: MapMan bin assignment (PLAZA 5.0)

Genes assigned to this bin (2):
- MBI07_g12793_MAGBIO
- MBI06_g06483_MAGBIO

MapMan bin: Cellular respiration > oxidative phosphorylation > NADH dehydrogenase complex > non-core modules > component NDUFC1
Identifier: 2.4.1.4.6
Parent bin: Cellular respiration > oxidative phosphorylation > NADH dehydrogenase complex > non-core modules
